Fructose and mannose metabolism - Biomphalaria glabrata (bloodfluke planorb)
KEGG pathway bgt00051
Organism: Biomphalaria glabrata (bloodfluke planorb) (Eukaryotes > Animals > other Protostomes > Mollusks)
The steps and any description are KEGG's general ones. This genome's genes are matched to them by orthology.
Only part of this genome's gene assignments is listed here.
Class: Metabolism > Carbohydrate metabolism

GDP-Man biosynthesis, Man => GDP-Man (module M01015, complete in this genome):
1) D-Mannose => D-Mannose 6-phosphate. ATP + D-Mannose <=> ADP + D-Mannose 6-phosphate (R01326, EC 2.7.1.1). Catalysed by hexokinase: 106068567, 106070880.
2) D-Mannose 6-phosphate <=> D-Mannose 1-phosphate (R01818, EC 5.4.2.8). Catalysed by phosphomannomutase: 106061815.
3) D-Mannose 1-phosphate => GDP-mannose. GTP + D-Mannose 1-phosphate <=> Diphosphate + GDP-mannose (R00885, EC 2.7.7.13). Catalysed by mannose-1-phosphate guanylyltransferase: 106052115, 106057273.

GDP-L-Fuc biosynthesis, GDP-Man => GDP-L-Fuc (module M01016, complete in this genome):
1) GDP-mannose => GDP-4-dehydro-6-deoxy-D-mannose. GDP-mannose <=> GDP-4-dehydro-6-deoxy-D-mannose + H2O (R00888, EC 4.2.1.47). Catalysed by GDPmannose 4,6-dehydratase: 106056897.
2) GDP-4-dehydro-6-deoxy-D-mannose => GDP-L-fucose. GDP-L-fucose + NADP+ <=> GDP-4-dehydro-6-deoxy-D-mannose + NADPH + H+ (R05692, EC 1.1.1.271). Catalysed by GDP-L-fucose synthase: 106076704.

Further reactions:
D-Fructose 6-phosphate <=> D-Mannose 6-phosphate. D-Mannose 6-phosphate <=> D-Fructose 6-phosphate (R00772, EC 5.3.1.8). Catalysed by mannose-6-phosphate isomerase: 106064898.
D-Fructose => D-Fructose 6-phosphate. ATP + D-Fructose <=> ADP + D-Fructose 6-phosphate (R00760, EC 2.7.1.1). Catalysed by hexokinase: 106068567, 106070880.
D-Fructose 6-phosphate => D-Fructose 1,6-bisphosphate. ATP + D-Fructose 6-phosphate <=> ADP + D-Fructose 1,6-bisphosphate (R00756, EC 2.7.1.11). Catalysed by 6-phosphofructokinase 1: 106056662, 106060056.
D-Fructose 1,6-bisphosphate => D-Fructose 6-phosphate. D-Fructose 1,6-bisphosphate + H2O <=> D-Fructose 6-phosphate + Orthophosphate (R00762, EC 3.1.3.11). Catalysed by fructose-1,6-bisphosphatase I: 106074797.
D-Fructose 1,6-bisphosphate <=> D-Glyceraldehyde 3-phosphate. D-Fructose 1,6-bisphosphate <=> Glycerone phosphate + D-Glyceraldehyde 3-phosphate (R01068, EC 4.1.2.13). Catalysed by fructose-bisphosphate aldolase, class I: 106068389, 106068737, 106075140.
D-Glyceraldehyde 3-phosphate <=> Glycerone phosphate (R01015, EC 5.3.1.1). Catalysed by triosephosphate isomerase (TIM): 106057428.
beta-D-Fructose 2,6-bisphosphate => D-Fructose 6-phosphate. beta-D-Fructose 2,6-bisphosphate + H2O <=> D-Fructose 6-phosphate + Orthophosphate (R00763, EC 3.1.3.46). Catalysed by fructose-2,6-bisphosphatase: 106076714; 6-phosphofructo-2-kinase / fructose-2,6-biphosphatase 1: 106054082.
D-Fructose => D-Fructose 1-phosphate. ATP + D-Fructose <=> ADP + D-Fructose 1-phosphate (R00866, EC 2.7.1.3). Catalysed by ketohexokinase: 106058846, 106067489, 106073367.
D-Fructose 1-phosphate <=> Glycerone phosphate + D-Glyceraldehyde (R02568, EC 4.1.2.13). Catalysed by fructose-bisphosphate aldolase, class I: 106068389, 106068737, 106075140.
D-Glyceraldehyde => D-Glyceraldehyde 3-phosphate. ATP + D-Glyceraldehyde <=> ADP + D-Glyceraldehyde 3-phosphate (R01059, EC 2.7.1.28). Catalysed by triose/dihydroxyacetone kinase / FAD-AMP lyase (cyclizing): 106057946.
beta-D-Fructose 2,6-bisphosphate => beta-D-Fructose 6-phosphate. beta-D-Fructose 2,6-bisphosphate + H2O <=> beta-D-Fructose 6-phosphate + Orthophosphate (R02731, EC 3.1.3.46). Catalysed by fructose-2,6-bisphosphatase: 106076714.
L-Rhamnonate => 2-Dehydro-3-deoxy-L-rhamnonate. L-Rhamnonate <=> 2-Dehydro-3-deoxy-L-rhamnonate + H2O (R03774, EC 4.2.1.90). Catalysed by L-rhamnonate dehydratase: 106067150.
D-Sorbitol <=> alpha-D-Glucose. D-Sorbitol + NADP+ <=> alpha-D-Glucose + NADPH + H+ (R01787, EC 1.1.1.21). Catalysed by aldehyde reductase: 106050775.
L-Fucose => L-Fucose 1-phosphate. ATP + L-Fucose <=> ADP + L-Fucose 1-phosphate (R03161, EC 2.7.1.52). Catalysed by fucokinase: 106068288.
L-Fucose 1-phosphate <=> GDP-L-fucose. GTP + L-Fucose 1-phosphate <=> Diphosphate + GDP-L-fucose (R01951, EC 2.7.7.30). Catalysed by fucose-1-phosphate guanylyltransferase: 106058818.
L-Fuconate => 2-Dehydro-3-deoxy-L-fuconate. L-Fuconate <=> 2-Dehydro-3-deoxy-L-fuconate + H2O (R03688, EC 4.2.1.68). Catalysed by L-fuconate dehydratase: 106069168.
alpha-L-Fucopyranose <=> beta-L-Fucopyranose (R10764, EC 5.1.3.29). Catalysed by L-fucose mutarotase: 106061172.

Modules complete in this genome:
GDP-L-Fuc biosynthesis, GDP-Man => GDP-L-Fuc (M01016)
GDP-Man biosynthesis, Man => GDP-Man (M01015)
GDP-Man biosynthesis, Fru-6P => GDP-Man (M01000)
